Mycobactin biosynthesis in Corynebacterium durum F0235

Class: Siderophore biosynthesis. Proteins placed by automatic annotation (unreviewed entries).

Other members. Genes: HMPREF9997_02173 (L1MBB1), HMPREF9997_02170 (L1MBX9), HMPREF9997_02172 (L1MC31)
